toluene degradation II (aerobic) (via 4-methylcatechol) in Roseitalea porphyridii
Subsystem of Roseitalea-porphyridii (paromita98/RECONSTRUCTION-OF-GENOME-SCALE-METABOLIC-MODEL), a genome-scale metabolic model of Roseitalea porphyridii. It holds 6 reactions.

- O2 + Catechol → H+ + 2-Hydroxymuconic semialdehyde in the cytosol. Catechol:oxygen 2,3-oxidoreductase(decyclizing) (EC 1.13.11.2), no gene assigned.
- O2 + 3-Methylcatechol → H+ + 2-Hydroxy-6-oxo-hept-2,4-dienoate in the cytosol. 3-Methylcatechol:oxygen 2,3-oxidoreductase(decyclizing) (EC 1.13.11.2), no gene assigned.
- O2 + 4-Methylcatechol → H+ + 2-Hydroxy-5-methyl-cis,cis-muconic semialdehyde in the cytosol. 4-Methylcatechol:oxygen 2,3-oxidoreductase(decyclizing) (EC 1.13.11.2), no gene assigned.
- O2 + 3-Vinylcatechol → H+ + 2-Hydroxy-6-oxoocta-2,4,7-trienoate in the cytosol. rxn03704 (EC 1.13.11.2), no gene assigned.
- O2 + 4-Chlorocatechol → H+ + 5-Chloro-2-hydroxymuconic semialdehyde in the cytosol. rxn03706 (EC 1.13.11.2), no gene assigned.
- H2O + O2 + 3-Sulfocatechol → 2 H+ + Sulfite + 2-Hydroxymuconate in the cytosol. 2,3-dihydroxybenzenesulfonate 2,3-dioxygenase (EC 1.13.11.2), no gene assigned.